A KEGG organism pathway
Organism: Tahibacter amnicola (Prokaryotes > Bacteria > other Gammaproteobacteria > Tahibacter)
Genes are placed on KEGG's reference pathway by orthology. The organism may not use every step.

Genes
  htpG (N4264_08165): molecular chaperone HtpG [K04079]
  N4264_13720: ATP-binding protein [K04079]
  N4264_03590: tRNA-Met [K14230]
  N4264_04645: tRNA-Ile [K14230]
  N4264_08945: tRNA-Met [K14230]
  dnaK (N4264_16900): molecular chaperone DnaK [K04043]
  groL (N4264_03855): chaperonin GroEL [K04077; EC 5.6.1.7]
  N4264_23825: gamma-glutamylcyclotransferase [K07232; EC 4.3.2.7]

The pathway described above: Integrated stress response (ISR) signaling pathway - Tahibacter amnicola
KEGG pathway tamn04156
Class: Cellular Processes > Cell growth and death
